One subsystem of AGORA2 Brachyspira aalborgi PC5099IV, a genome-scale metabolic model of Brachyspira aalborgi PC5099IV, version 2.01: 10 reactions and 12 genes.

1. 3-deoxy-D-arabino-heptulosonate 7-phosphate synthetase, EC 4.1.2.15
   D-Erythrose 4-phosphate + H2O + Phosphoenolpyruvate → 2-Dehydro-3-deoxy-D-arabino-heptonate 7-phosphate + phosphate  (cytosol)
   Genes: (Brachyspira_aalborgi_PC5099IV__.RAST.CDS.583 or Brachyspira_aalborgi_PC5099IV__.RAST.CDS.77) and unknown genes

2. 3-dehydroquinate synthase, EC 4.2.3.4
   2-Dehydro-3-deoxy-D-arabino-heptonate 7-phosphate → 3-Dehydroquinate + phosphate  (cytosol)
   Genes: Brachyspira_aalborgi_PC5099IV__.RAST.CDS.595

3. 3-dehydroquinate dehydratase, irreversible, EC 4.2.1.10
   3-Dehydroquinate → 3-Dehydroshikimate + H2O  (cytosol)
   Genes: Brachyspira_aalborgi_PC5099IV__.RAST.CDS.1293

4. shikimate dehydrogenase, EC 1.1.1.25
   3-Dehydroshikimate + H+ + NADPH ⇌ NADP+ + Shikimate  (cytosol)
   Genes: Brachyspira_aalborgi_PC5099IV__.RAST.CDS.1292

5. shikimate kinase, EC 2.7.1.71
   ATP + Shikimate → ADP + H+ + Shikimate 5-phosphate  (cytosol)
   Genes: Brachyspira_aalborgi_PC5099IV__.RAST.CDS.1300

6. 3-phosphoshikimate 1-carboxyvinyltransferase, EC 2.5.1.19
   Phosphoenolpyruvate + Shikimate 5-phosphate ⇌ 5-O-(1-Carboxyvinyl)-3-phosphoshikimate + phosphate  (cytosol)
   Genes: Brachyspira_aalborgi_PC5099IV__.RAST.CDS.772

7. chorismate synthase, EC 4.2.3.5
   5-O-(1-Carboxyvinyl)-3-phosphoshikimate → chorismate + phosphate  (cytosol)
   Genes: Brachyspira_aalborgi_PC5099IV__.RAST.CDS.1090

8. 4-hydroxy-2-oxopentanoate aldolase, EC 4.1.3.39
   4-Hydroxy-2-oxopentanoate → Acetaldehyde + Pyruvate  (cytosol)
   Genes: Brachyspira_aalborgi_PC5099IV__.RAST.CDS.96 or Brachyspira_aalborgi_PC5099IV__.RAST.CDS.95

9. Phenylalanine Transaminase, EC 2.6.1.1, 2.6.1.42, 2.6.1.5, 2.6.1.57, 2.6.1.58, 2.6.1.9
   2-Oxoglutarate + L-phenylalanine ⇌ L-glutamate + keto-phenylpyruvate  (cytosol)
   Genes: Brachyspira_aalborgi_PC5099IV__.RAST.CDS.886 and unknown gene

10. prephenate dehydratase, EC 4.2.1.51
   H+ + Prephenate → CO2 + H2O + keto-phenylpyruvate  (cytosol)
   Genes: Brachyspira_aalborgi_PC5099IV__.RAST.CDS.1299

Genes: Brachyspira_aalborgi_PC5099IV__.RAST.CDS.1090, Brachyspira_aalborgi_PC5099IV__.RAST.CDS.583, Brachyspira_aalborgi_PC5099IV__.RAST.CDS.77, Brachyspira_aalborgi_PC5099IV__.RAST.CDS.595, Brachyspira_aalborgi_PC5099IV__.RAST.CDS.1293, Brachyspira_aalborgi_PC5099IV__.RAST.CDS.96, Brachyspira_aalborgi_PC5099IV__.RAST.CDS.95, Brachyspira_aalborgi_PC5099IV__.RAST.CDS.886, Brachyspira_aalborgi_PC5099IV__.RAST.CDS.1299, Brachyspira_aalborgi_PC5099IV__.RAST.CDS.772, Brachyspira_aalborgi_PC5099IV__.RAST.CDS.1292, Brachyspira_aalborgi_PC5099IV__.RAST.CDS.1300

Subsystem: Phenylalanine metabolism